A KEGG organism pathway
Organism: Paraburkholderia sabiae (Prokaryotes > Bacteria > Betaproteobacteria > Paraburkholderia)
Projected from a reference pathway through KEGG orthologs, so not all of it need apply to this organism.

[Reactions]
Toluene => Benzyl alcohol. Benzyl alcohol + 2 Oxidized ferredoxin + H2O <=> Toluene + Oxygen + 2 Reduced ferredoxin + 2 H+ (R02550, EC 1.14.13.-). Catalysed by toluene monooxygenase system protein A: QEN71_40025; toluene monooxygenase system protein B: QEN71_40030; toluene monooxygenase system ferredoxin subunit: QEN71_40035; toluene monooxygenase system protein D: QEN71_40040; toluene monooxygenase system protein E: QEN71_40045.
Toluene => 3-Cresol. Toluene + Oxygen + NADPH + H+ <=> 3-Cresol + NADP+ + H2O (R03562, EC 1.14.13.-). Catalysed by toluene monooxygenase system protein A: QEN71_40025; toluene monooxygenase system protein B: QEN71_40030; toluene monooxygenase system ferredoxin subunit: QEN71_40035; toluene monooxygenase system protein D: QEN71_40040; toluene monooxygenase system protein E: QEN71_40045.
3-Cresol => 2,3-Dihydroxytoluene. 3-Cresol + Oxygen + NADPH + H+ <=> 2,3-Dihydroxytoluene + NADP+ + H2O (R03566, EC 1.14.13.7). Catalysed by phenol 2-monooxygenase (NADPH): QEN71_33550.
Toluene => 4-Cresol. Toluene + NADH + H+ + Oxygen <=> 4-Cresol + NAD+ + H2O (R05666, EC 1.14.13.236). Catalysed by toluene monooxygenase system protein A: QEN71_40025; toluene monooxygenase system protein B: QEN71_40030; toluene monooxygenase system ferredoxin subunit: QEN71_40035; toluene monooxygenase system protein D: QEN71_40040; toluene monooxygenase system protein E: QEN71_40045.
4-Cresol => 4-Hydroxybenzaldehyde. 4-Cresol + 4 Oxidized azurin + H2O <=> 4-Hydroxybenzaldehyde + 4 Reduced azurin + 4 H+ (R02675, EC 1.17.9.1). Catalysed by 4-cresol dehydrogenase (hydroxylating) flavoprotein subunit: QEN71_22985.
4-Methylcatechol => 3-Methyl-cis,cis-hexadienedioate. 4-Methylcatechol + Oxygen <=> 3-Methyl-cis,cis-hexadienedioate (R05299, EC 1.13.11.1). Catalysed by catechol 1,2-dioxygenase: catA (QEN71_15715).
3-Methyl-cis,cis-hexadienedioate => 4-Methylmuconolactone. 4-Methylmuconolactone <=> 3-Methyl-cis,cis-hexadienedioate (R05300, EC 5.5.1.1). Catalysed by muconate cycloisomerase: QEN71_15720.
3-Methyl-cis,cis-hexadienedioate <=> 3-Methylmuconolactone (R09229, EC 5.5.1.1). Catalysed by muconate cycloisomerase: QEN71_15720.
3-Chloro-2-methyldienelactone => 3-Chloro-2-methylmaleylacetate. 3-Chloro-2-methyldienelactone + H2O <=> 3-Chloro-2-methylmaleylacetate (R09220, EC 3.1.1.45). Catalysed by carboxymethylenebutenolidase: QEN71_17895.
2-Chloro-5-methyl-cis-dienelactone => 2-Chloro-5-methylmaleylacetate. 2-Chloro-5-methyl-cis-dienelactone + H2O <=> 2-Chloro-5-methylmaleylacetate (R09222, EC 3.1.1.45). Catalysed by carboxymethylenebutenolidase: QEN71_17895.
2-Chloro-5-methylmaleylacetate => 5-Methylmaleylacetate. 2-Chloro-5-methylmaleylacetate + NADH + H+ <=> 5-Methylmaleylacetate + NAD+ + Hydrochloric acid (R09223, EC 1.3.1.32). Catalysed by maleylacetate reductase: QEN71_38165.
5-Methylmaleylacetate => 2-Methyl-3-oxoadipate. 5-Methylmaleylacetate + NADH + H+ <=> 2-Methyl-3-oxoadipate + NAD+ (R09224, EC 1.3.1.32). Catalysed by maleylacetate reductase: QEN71_38165.
2,4-Dimethylphenol => 4-Hydroxy-3-methylbenzaldehyde. 2,4-Dimethylphenol + 4 Oxidized azurin + H2O <=> 4-Hydroxy-3-methylbenzaldehyde + 4 Reduced azurin + 4 H+ (R11194, EC 1.17.9.1). Catalysed by 4-cresol dehydrogenase (hydroxylating) flavoprotein subunit: QEN71_22985.

[Other genes on the map]
[EC:1.14.13.236: 1.14.13.-]

[Compounds on the reference map, across all species]
Succinyl-CoA; 4-Hydroxybenzoate; Benzoate; 3,4-Dihydroxybenzoate; Benzaldehyde; Benzoyl-CoA; Benzyl alcohol; 3-Hydroxybenzoate; 4-Hydroxybenzaldehyde; Toluene; 3-Cresol; 4-Cresol; o-Cresol; 4-Sulfobenzoate; 2,3-Dihydroxytoluene; 3-Hydroxybenzaldehyde; 3-Hydroxybenzyl alcohol; 3-Methyl-cis,cis-hexadienedioate; 3-Methylmuconolactone; 4-Methylmuconolactone; Toluene-cis-dihydrodiol; Toluene-4-sulfonate; 4-Sulfobenzyl alcohol; 4-Sulfobenzaldehyde; 4-Methylcatechol; Benzylsuccinate; Benzylsuccinyl-CoA; E-Phenylitaconyl-CoA; (2S)-[(R)-Hydroxy(phenyl)methyl]succinyl-CoA; (S)-2-Benzoylsuccinyl-CoA; 2,4-Dimethylphenol; 2,4-Dichlorotoluene; 4,6-Dichloro-3-methyl-cis-1,2-dihydroxycyclohexa-3,5-diene; 4,6-Dichloro-3-methylcatechol; 3,5-Dichloro-2-methylmuconate; 2-Chloro-5-methyl-cis-dienelactone; 2-Chloro-5-methylmaleylacetate; 5-Methylmaleylacetate; 2-Methyl-3-oxoadipate; 3,5-Dichloro-2-methylmuconolactone; 3-Chloro-2-methyldienelactone; 3-Chloro-2-methylmaleylacetate; 4-Methyl-3-oxoadipate-enol-lactone; 4-Methyl-3-oxoadipate; 4-Hydroxy-3-methylbenzaldehyde; 4-Hydroxy-3-methylbenzoate; 4-Hydroxyisophthalate

Name of this pathway: Toluene degradation - Paraburkholderia sabiae
KEGG pathway psaa00623
Class: Metabolism > Xenobiotics biodegradation and metabolism

[Related pathways]
Benzoate degradation; Xylene degradation
